EMBL GEMs Comamonas terrae NBRC 106524: Threonine and Lysine Metabolism
Organism: Comamonas terrae NBRC 106524
13 reactions and 17 genes.
The model file names no subsystems; reactions are grouped by the subsystem or pathway that their identifiers have in BiGG, VMH, KEGG or MetaCyc, so a group may be only a fragment of its pathway.

1. Aspartate-semialdehyde dehydrogenase, EC 1.2.1.11
   L-Aspartate 4-semialdehyde + NADP+ + Phosphate ⇌ 4-Phospho-L-aspartate + H+ + NADPH  (cytosol)
   Genes: asd [WP_066472568_1]

2. Aspartate kinase, EC 2.7.2.4
   L-Aspartate + ATP ⇌ 4-Phospho-L-aspartate + ADP  (cytosol)
   Genes: Cte04_RS03370 [WP_066472049_1]

3. L-allo-threonine dehydrogenase, EC 1.1.1.381
   L-Allo-threonine + NADP+ ⇌ L-2-Amino-3-oxobutanoate + H+ + NADPH  (cytosol)
   Genes: Cte04_RS06965 [WP_066475369_1]

4. Dihydrodipicolinate synthase
   L-Aspartate 4-semialdehyde + Pyruvate → 2,3-Dihydrodipicolinate + H+ + 2 H2O  (cytosol)
   Genes: Cte04_RS00175 [WP_066469800_1] or dapA [WP_066472180_1]

5. Dihydrodipicolinate reductase (NADPH), EC 1.3.1.26
   2,3-Dihydrodipicolinate + H+ + NADPH → NADP+ + 2,3,4,5-Tetrahydrodipicolinate  (cytosol)
   Genes: dapB [WP_066480875_1]

6. Tetrahydrodipicolinate succinylase, EC 2.3.1.117
   H2O + Succinyl-CoA + 2,3,4,5-Tetrahydrodipicolinate → CoA + N-Succinyl-2-L-amino-6-oxoheptanedioate  (cytosol)
   Genes: dapD [WP_066481597_1]

7. Succinyldiaminopimelate transaminase, EC 2.6.1.17
   2-Oxoglutarate + N-Succinyl-LL-2,6-diaminoheptanedioate ⇌ L-Glutamate + N-Succinyl-2-L-amino-6-oxoheptanedioate  (cytosol)
   Genes: Cte04_RS00090 [WP_066469759_1] or dapC [WP_066481605_1]

8. Homoserine kinase, EC 2.7.1.39
   ATP + L-Homoserine → ADP + H+ + O-Phospho-L-homoserine  (cytosol)
   Genes: Cte04_RS04685 [WP_066473982_1]

9. Threonine synthase, EC 4.2.3.1
   H2O + O-Phospho-L-homoserine → Phosphate + L-Threonine  (cytosol)
   Genes: thrC [WP_066472487_1]

10. Succinyl-diaminopimelate desuccinylase, EC 3.5.1.18
   H2O + N-Succinyl-LL-2,6-diaminoheptanedioate → LL-2,6-Diaminoheptanedioate + Succinate  (cytosol)
   Genes: Cte04_RS09535 [WP_066475845_1] or dapE [WP_066481584_1] or Cte04_RS21695 [WP_066483902_1]

11. Diaminopimelate epimerase, EC 5.1.1.7
   LL-2,6-Diaminoheptanedioate ⇌ Meso-2,6-Diaminoheptanedioate  (cytosol)
   Genes: dapF [WP_066482942_1]

12. Diaminopimelate decarboxylase, EC 4.1.1.20
   Meso-2,6-Diaminoheptanedioate + H+ → CO2 + L-Lysine  (cytosol)
   Genes: lysA [WP_066477787_1]

13. Lysine decarboxylase, EC 4.1.1.18
   H+ + L-Lysine → 1,5-Diaminopentane + CO2  (cytosol)
   Genes: Cte04_RS01135 [WP_066470351_1]